Organism: Gallus gallus. Proteins placed by automatic annotation (unreviewed entries).

Member: very-long-chain 3-oxoacyl-CoA synthase (EC 2.3.1.199). Genes: ELOVL5 (E3VVZ8)
  a very-long-chain acyl-CoA + malonyl-CoA + H(+) = a very-long-chain 3-oxoacyl-CoA + CO2 + CoA [RHEA:32727]
  (5Z,8Z,11Z,14Z)-eicosatetraenoyl-CoA + malonyl-CoA + H(+) = (7Z,10Z,13Z,16Z)-3-oxodocosatetraenoyl-CoA + CO2 + CoA [RHEA:36475]
  (9Z)-octadecenoyl-CoA + malonyl-CoA + H(+) = 3-oxo-(11Z)-eicosenoyl-CoA + CO2 + CoA [RHEA:36511]
  (9Z,12Z,15Z)-octadecatrienoyl-CoA + malonyl-CoA + H(+) = (11Z,14Z,17Z)-3-oxoeicosatrienoyl-CoA + CO2 + CoA [RHEA:36523]
  (9Z,12Z)-octadecadienoyl-CoA + malonyl-CoA + H(+) = (11Z,14Z)-3-oxoicosa-11,14-dienoyl-CoA + CO2 + CoA [RHEA:36503]
  (9Z)-hexadecenoyl-CoA + malonyl-CoA + H(+) = 3-oxo-(11Z)-octadecenoyl-CoA + CO2 + CoA [RHEA:39675]
  (6Z,9Z,12Z)-octadecatrienoyl-CoA + malonyl-CoA + H(+) = 3-oxo-(8Z,11Z,14Z)-eicosatrienoyl-CoA + CO2 + CoA [RHEA:35379]
  (6Z,9Z,12Z,15Z)-octadecatetraenoyl-CoA + malonyl-CoA + H(+) = 3-oxo-(8Z,11Z,14Z,17Z)-eicosatetraenoyl-CoA + CO2 + CoA [RHEA:35391]
  (11Z)-octadecenoyl-CoA + malonyl-CoA + H(+) = 3-oxo-(13Z)-eicosenoyl-CoA + CO2 + CoA [RHEA:39679]
Other members. Genes: A6NAB8, FADS1 (E7EDS8), Elovl2 (S4UF62)

Pathway: polyunsaturated fatty acid biosynthesis (lipid metabolism) in Gallus gallus.
